# Photosynthesis > photophosphorylation > photosystem I > LHC-I complex > component LHCa5

Organism: Lotus japonicus
Source: MapMan bin assignment (MapMan store resource 543)

Genes assigned to this bin (1):
- lotjagi1g1v0354800

Identifier: 1.1.4.1.5
Parent bin: Photosynthesis > photophosphorylation > photosystem I > LHC-I complex
